Cell wall polysaccharide biosynthesis in Mycobacterium vicinigordonae

Class: Cell wall biogenesis. Proteins placed by automatic annotation (unreviewed entries).

Other members. Genes: H0P51_27390 (A0A7D6E2J6)
